Methane metabolism in Blautia massiliensis (metagenomic species pangenome msp_0141)
Subsystem of Gut microbiome atlas model msp_0141, a genome-scale metabolic model of Blautia massiliensis (metagenomic species pangenome msp_0141). It holds 6 reactions.
The model file names no subsystems; reactions are grouped by the subsystem or pathway that their identifiers have in BiGG, VMH, KEGG or MetaCyc, so a group may be only a fragment of its pathway.

1. Hydrogen:(acceptor) oxidoreductase (rxn06299), EC 1.12.98.1
   Coenzyme F420 + H2 -> Reduced coenzyme F420  (cytosol)

2. carbon-monoxide,water:ferredoxin oxidoreductase (rxn07189), EC 1.2.7.4
   H2O + CO + Oxidizedferredoxin <-> CO2 + 3 H+ + Reducedferredoxin  (cytosol)

3. rxn07849, EC 1.2.99.5
   H2O + Formylmethanofuran <-> Formate + Methanofuran  (cytosol)

4. ATP:D-fructose-6-phosphate 1-phosphotransferase (rxn00545), EC 2.7.1.11
   ATP + D-fructose-6-phosphate -> ADP + D-fructose-1,6-bisphosphate  (cytosol)

5. D-Fructose-1,6-bisphosphate 1-phosphohydrolase (rxn00549), EC 3.1.3.11
   H2O + D-fructose-1,6-bisphosphate -> Phosphate + H+ + D-fructose-6-phosphate  (cytosol)

6. D-Fructose-1,6-bisphosphate D-glyceraldehyde-3-phosphate-lyase (rxn00786), EC 4.1.2.13
   D-fructose-1,6-bisphosphate <-> Glycerone-phosphate + Glyceraldehyde3-phosphate  (cytosol)